Pathway: beta-Lactam resistance - Apilactobacillus kunkeei
KEGG pathway lku01501
Organism: Apilactobacillus kunkeei (Prokaryotes > Bacteria > Bacilli > Apilactobacillus)
The steps and any description are KEGG's general ones. This genome's genes are matched to them by orthology.
Class: Human Diseases > Drug resistance: antimicrobial

The beta-lactam antibiotics are the most widely used group of antibiotics, which exert their effect by interfering with the structural crosslinking of peptidoglycans in bacterial cell walls. Over the past decades, a rapid increase in the number of beta-lactam-resistant clinical isolates is observed. Bacterial resistance to beta-lactam antibiotics can be achieved by any of the following strategies: producing inactivating enzymes called beta-lactamases, altering the beta-lactam targets of penicillin-binding proteins (PBPs), reducing transport of beta-lactams into the periplasmic space via changes in porins, and using the mechanisms for exclusion of beta-lactams by way of efflux pumps. Resistance may result from intrinsic properties of organisms, through gene mutations, and through plasmid- and transposon-specified genes.

Interactions and regulation (reference wiring, genes placed by orthology):
* Key: -> activation, -| inhibition, => induced expression, =| repressed expression, --- binding, -+- dissociation, ..> indirect effect, -/- lost interaction, ... state change.
* beta-Lactam antibiotics -| APS55_06700 [mrcA]; APS55_07035 [pbp2A]
* beta-Lactam antibiotics -> APS55_03825 [oppA] group (APS55_03825 [oppA], APS55_03630 [oppA], APS55_03635 [oppA], APS55_02670 [oppA], APS55_04610 [oppA], APS55_04615 [oppB], APS55_04620 [oppC], APS55_04625 [oppD], APS55_04630 [oppF]) (indirect effect)

Genes:
* APS55_03825: peptide ABC transporter substrate-binding protein [K15580]
* APS55_03630: hypothetical protein [K15580]
* APS55_03635: hypothetical protein [K15580]
* APS55_02670: hypothetical protein [K15580]
* APS55_04610: peptide ABC transporter substrate-binding protein [K15580]
* APS55_04615: peptide ABC transporter permease [K15581]
* APS55_04620: peptide ABC transporter permease [K15582]
* APS55_04625: peptide ABC transporter ATP-binding protein [K15583]
* APS55_04630: peptide ABC transporter substrate-binding protein [K10823]
* APS55_06700: carboxypeptidase [K05366; EC 2.4.99.28, 3.4.16.4]
* APS55_07035: penicillin-binding protein [K12555; EC 2.4.99.28, 3.4.16.4]
